NADH dehydrogenase in Zhaonella formicivorans K32

Genome GCF_004353525.1 (Clostridia); 14 of 15 orthologous groups present.

- NuoB, NADH:ubiquinone oxidoreductase 20 kD subunit (chain B) or related Fe-S oxidoreductase (COG0377; EC 7.1.1.2): EYS13_RS05395 (WP_227766672.1, 171 aa)
  a ubiquinone + NADH + 5 H(+)(in) = a ubiquinol + NAD(+) + 4 H(+)(out)
- NuoD, NADH:ubiquinone oxidoreductase 49 kD subunit (chain D) (COG0649; EC 7.1.1.2): EYS13_RS05385 (WP_227766668.1, 371 aa)
  a ubiquinone + NADH + 5 H(+)(in) = a ubiquinol + NAD(+) + 4 H(+)(out)
- NuoK, NADH:ubiquinone oxidoreductase subunit 11 or 4L (chain K) (COG0713; EC 7.1.1.2): EYS13_RS05365 (WP_227766660.1, 102 aa)
  a ubiquinone + NADH + 5 H(+)(in) = a ubiquinol + NAD(+) + 4 H(+)(out)
- NuoA, NADH:ubiquinone oxidoreductase subunit 3 (chain A) (COG0838; EC 7.1.1.2): EYS13_RS05400 (WP_227766674.1, 118 aa)
  a ubiquinone + NADH + 5 H(+)(in) = a ubiquinol + NAD(+) + 4 H(+)(out)
- NuoJ, NADH:ubiquinone oxidoreductase subunit 6 (chain J) (COG0839; EC 7.1.1.2): EYS13_RS05370 (WP_227766662.1, 164 aa)
  a ubiquinone + NADH + 5 H(+)(in) = a ubiquinol + NAD(+) + 4 H(+)(out)
- NuoC, NADH:ubiquinone oxidoreductase 27 kD subunit (chain C) (COG0852; EC 7.1.1.2): EYS13_RS05390 (WP_227766670.1, 151 aa)
  a ubiquinone + NADH + 5 H(+)(in) = a ubiquinol + NAD(+) + 4 H(+)(out)
- NuoH, NADH:ubiquinone oxidoreductase subunit 1 (chain H) (COG1005; EC 7.1.1.2): EYS13_RS05380 (WP_227766666.1, 343 aa)
  a ubiquinone + NADH + 5 H(+)(in) = a ubiquinol + NAD(+) + 4 H(+)(out)
- NuoN, NADH:ubiquinone oxidoreductase subunit 2 (chain N) (COG1007; EC 7.1.1.2): EYS13_RS05350 (WP_227766654.1, 478 aa)
  a ubiquinone + NADH + 5 H(+)(in) = a ubiquinol + NAD(+) + 4 H(+)(out)
- NuoM, NADH:ubiquinone oxidoreductase subunit 4 (chain M) (COG1008; EC 7.1.1.2): EYS13_RS05355 (WP_227766656.1, 508 aa)
  a ubiquinone + NADH + 5 H(+)(in) = a ubiquinol + NAD(+) + 4 H(+)(out)
- NuoL, Membrane H+-translocase/NADH:ubiquinone oxidoreductase subunit 5 (chain L)/Multisubunit Na+/H+ antiporter, MnhA subunit (COG1009; EC 7.1.1.2): EYS13_RS05360 (WP_227766658.1, 622 aa)
  a ubiquinone + NADH + 5 H(+)(in) = a ubiquinol + NAD(+) + 4 H(+)(out)
- NuoG, NADH dehydrogenase/NADH:ubiquinone oxidoreductase 75 kD subunit (chain G) (COG1034; EC 7.1.1.2): EYS13_RS16080 (WP_227764715.1, 307 aa)
  a ubiquinone + NADH + 5 H(+)(in) = a ubiquinol + NAD(+) + 4 H(+)(out)
- NuoI, Formate hydrogenlyase subunit 6/NADH:ubiquinone oxidoreductase 23 kD subunit (chain I) (COG1143; EC 7.1.1.2): EYS13_RS05375 (WP_227766664.1, 135 aa), EYS13_RS08750 (WP_227761849.1, 386 aa)
  a ubiquinone + NADH + 5 H(+)(in) = a ubiquinol + NAD(+) + 4 H(+)(out)
- NuoF, NADH:ubiquinone oxidoreductase, NADH-binding 51 kD subunit (chain F) (COG1894; EC 7.1.1.2): EYS13_RS02975 (WP_227765789.1, 1008 aa), EYS13_RS13920 (WP_227763926.1, 592 aa), EYS13_RS16075 (WP_227764713.1, 591 aa)
  a ubiquinone + NADH + 5 H(+)(in) = a ubiquinol + NAD(+) + 4 H(+)(out)
- NuoE, NADH:ubiquinone oxidoreductase 24 kD subunit (chain E) (COG1905; EC 7.1.1.2): EYS13_RS02960 (WP_227765784.1, 160 aa), EYS13_RS13915 (WP_227763925.1, 163 aa), EYS13_RS16060 (WP_227764712.1, 47 aa), EYS13_RS16070 (WP_227767997.1, 123 aa)
  a ubiquinone + NADH + 5 H(+)(in) = a ubiquinol + NAD(+) + 4 H(+)(out)
Not found in this genome: NDUFA12 (COG3761)
